Glyoxylate and dicarboxylate metabolism - Mycobacterium saskatchewanense
KEGG pathway msak00630
Organism: Mycobacterium saskatchewanense (Prokaryotes > Bacteria > Actinomycetota > Mycobacterium)
The steps and any description are KEGG's general ones. This genome's genes are matched to them by orthology.
Class: Metabolism > Carbohydrate metabolism

## Glyoxylate cycle (module M00012, complete in this genome)
(1) Acetyl-CoA + Oxaloacetate <=> Citrate. Citrate + CoA <=> Acetyl-CoA + H2O + Oxaloacetate (R00351, EC 2.3.3.1, 2.3.3.5). Catalysed by citrate synthase: gltA1 (MSAS_21770), gltA2 (MSAS_25230), citA (MSAS_25260).
(2) Citrate <=> cis-Aconitate. Citrate <=> cis-Aconitate + H2O (R01325, EC 4.2.1.3). Catalysed by aconitate hydratase: acn (MSAS_02430).
(3) cis-Aconitate <=> Isocitrate. Isocitrate <=> cis-Aconitate + H2O (R01900, EC 4.2.1.3). Catalysed by aconitate hydratase: acn.
(4) Isocitrate => Glyoxylate. Isocitrate <=> Succinate + Glyoxylate (R00479, EC 4.1.3.1). Catalysed by isocitrate/methylisocitrate lyase: aceA (MSAS_08090), icl (MSAS_41910).
(5) Acetyl-CoA + Glyoxylate <=> (S)-Malate. (S)-Malate + CoA <=> Acetyl-CoA + H2O + Glyoxylate (R00472, EC 2.3.3.9). Catalysed by malate synthase: glcB (MSAS_07100).
(6) (S)-Malate <=> Oxaloacetate. (S)-Malate + NAD+ <=> Oxaloacetate + NADH + H+ (R00342, EC 1.1.1.37). Catalysed by malate dehydrogenase: mdh (MSAS_20490).

## Propanoyl-CoA metabolism, propanoyl-CoA => succinyl-CoA (module M00741, complete in this genome)
(1) Propanoyl-CoA => (S)-Methylmalonyl-CoA. ATP + Propanoyl-CoA + HCO3- <=> ADP + Orthophosphate + (S)-Methylmalonyl-CoA (R01859, EC 6.4.1.3). Catalysed by acetyl-CoA/propionyl-CoA/long-chain acyl-CoA carboxylase, biotin carboxylase, biotin carboxyl carrier protein: accA3 (MSAS_47750); acetyl-CoA/propionyl-CoA carboxylase carboxyl transferase subunit: accD6 (MSAS_12220); propionyl-CoA/long-chain acyl-CoA carboxylase carboxyl transferase subunit: accD5 (MSAS_47800); acyl-CoA carboxylase epsilon subunit: MSAS_47790.
(2) (S)-Methylmalonyl-CoA => (R)-Methylmalonyl-CoA. (R)-Methylmalonyl-CoA <=> (S)-Methylmalonyl-CoA (R02765, EC 5.1.99.1). Catalysed by methylmalonyl-CoA/ethylmalonyl-CoA epimerase: mce (MSAS_19370).
(3) (R)-Methylmalonyl-CoA <=> Succinyl-CoA (R00833, EC 5.4.99.2). Catalysed by methylmalonyl-CoA mutase: mutA (MSAS_02770), mutB (MSAS_02780); methylmalonyl-CoA mutase, N-terminal domain: MSAS_26770; methylmalonyl-CoA mutase, C-terminal domain: MSAS_26760.

## Further reactions
Acetyl-CoA => Acetoacetyl-CoA. 2 Acetyl-CoA <=> CoA + Acetoacetyl-CoA (R00238, EC 2.3.1.9). Catalysed by acetyl-CoA C-acetyltransferase: MSAS_07400, MSAS_15540, MSAS_15730, MSAS_15750, MSAS_19050, fadA4 (MSAS_19360), fadA3 (MSAS_22520), MSAS_24380, MSAS_25030, fadA_1 (MSAS_25580), ltp3 (MSAS_28650), fadA5 (MSAS_28880), fadA6 (MSAS_28990), fadA2 (MSAS_38330), MSAS_43380, MSAS_43470.
(2S)-Ethylmalonyl-CoA <=> (2R)-Ethylmalonyl-CoA (R09979, EC 5.1.99.1). Catalysed by methylmalonyl-CoA/ethylmalonyl-CoA epimerase: mce.
D-Ribulose 1,5-bisphosphate => 2-Phosphoglycolate + 3-Phospho-D-glycerate. D-Ribulose 1,5-bisphosphate + Oxygen <=> 3-Phospho-D-glycerate + 2-Phosphoglycolate (R03140, EC 4.1.1.39). Catalysed by ribulose-bisphosphate carboxylase large chain: cbbL (MSAS_22840); ribulose-bisphosphate carboxylase small chain: MSAS_22830.
2-Phosphoglycolate => Glycolate. 2-Phosphoglycolate + H2O <=> Glycolate + Orthophosphate (R01334, EC 3.1.3.18). Catalysed by phosphoglycolate phosphatase: MSAS_12010.
Glycolate + Oxygen <=> Glyoxylate + Hydrogen peroxide (R00475, EC 1.1.3.15). Catalysed by glycolate dehydrogenase FAD-linked subunit: MSAS_49360, MSAS_12690, MSAS_20310, MSAS_37050.
Hydrogen peroxide => Oxygen. 2 Hydrogen peroxide <=> Oxygen + 2 H2O (R00009, EC 1.11.1.6). Catalysed by catalase: srpA (MSAS_57010), katA (MSAS_31120), MSAS_35050, MSAS_35300.
Glycine => L-Serine. 5,10-Methylenetetrahydrofolate + Glycine + H2O <=> Tetrahydrofolate + L-Serine (R00945, EC 2.1.2.1). Catalysed by glycine hydroxymethyltransferase: glyA1 (MSAS_22350).
Glycine => Ammonia. Glycine + Tetrahydrofolate + NAD+ <=> 5,10-Methylenetetrahydrofolate + Ammonia + CO2 + NADH + H+ (R01221, EC 1.4.1.27). Catalysed by glycine cleavage system P protein (glycine dehydrogenase): gcvP (MSAS_07080); dihydrolipoyl dehydrogenase: lpdC (MSAS_41860); glycine cleavage system T protein (aminomethyltransferase): gcvT (MSAS_11600); glycine cleavage system H protein: gcvH (MSAS_07020).
Glyoxylate => 2-Hydroxy-3-oxopropanoate. 2 Glyoxylate <=> 2-Hydroxy-3-oxopropanoate + CO2 (R00013, EC 4.1.1.47). Catalysed by tartronate-semialdehyde synthase: gcl (MSAS_49330).
Oxalate => Formate. Oxalate <=> Formate + CO2 (R00522, EC 4.1.1.2). Catalysed by oxalate decarboxylase: MSAS_54250, MSAS_13530.
Formate <=> CO2. Formate + NAD+ <=> H+ + CO2 + NADH (R00519, EC 1.17.1.9). Catalysed by formate dehydrogenase: MSAS_54940; formate dehydrogenase major subunit: MSAS_30660; formate dehydrogenase iron-sulfur subunit: MSAS_30650.
Oxalyl-CoA => Formyl-CoA. Oxalyl-CoA <=> Formyl-CoA + CO2 (R01908, EC 4.1.1.8). Catalysed by oxalyl-CoA decarboxylase: MSAS_54880, MSAS_09460, oxcA (MSAS_36300).
Formyl-CoA => Oxalyl-CoA + Formate. Formyl-CoA + Oxalate <=> Formate + Oxalyl-CoA (R07290, EC 2.8.3.16). Catalysed by formyl-CoA transferase: frc_2 (MSAS_54890), frc_3 (MSAS_54910), frc_1 (MSAS_09470).
2-Oxoglutarate + Glyoxylate => 2-Hydroxy-3-oxoadipate. 2-Hydroxy-3-oxoadipate + CO2 <=> 2-Oxoglutarate + Glyoxylate (R00474, EC 2.2.1.5). Catalysed by multifunctional 2-oxoglutarate metabolism enzyme: kgd (MSAS_20450).
Glycolate => Glyoxylate. Glycolate + Acceptor <=> Glyoxylate + Reduced acceptor (R00476, EC 1.1.99.14). Catalysed by glycolate dehydrogenase FAD-linked subunit: MSAS_49360, MSAS_12690, MSAS_20310, MSAS_37050.
L-Glutamate => L-Glutamine. ATP + L-Glutamate + Ammonia <=> ADP + Orthophosphate + L-Glutamine (R00253, EC 6.3.1.2). Catalysed by glutamine synthetase: glnA4 (MSAS_54310), glnA1_1 (MSAS_05140), glnN (MSAS_05320), glnA3 (MSAS_07600), glnA1_2 (MSAS_11730), glnA2 (MSAS_11840), glnT (MSAS_12870), MSAS_13100, MSAS_33880.
Hydroxypyruvate <=> 2-Hydroxy-3-oxopropanoate (R01394, EC 5.3.1.22). Catalysed by hydroxypyruvate isomerase: MSAS_49350.
D-Glycerate <=> 2-Hydroxy-3-oxopropanoate. D-Glycerate + NAD+ <=> 2-Hydroxy-3-oxopropanoate + NADH + H+ (R01745, EC 1.1.1.60). Catalysed by 2-hydroxy-3-oxopropionate reductase: MSAS_49340.
D-Glycerate <=> 2-Hydroxy-3-oxopropanoate. D-Glycerate + NADP+ <=> 2-Hydroxy-3-oxopropanoate + NADPH + H+ (R01747, EC 1.1.1.60). Catalysed by 2-hydroxy-3-oxopropionate reductase: MSAS_49340.
D-Glycerate => 2-Phospho-D-glycerate. D-Glycerate + ATP <=> 2-Phospho-D-glycerate + ADP (R08572, EC 2.7.1.165). Catalysed by glycerate 2-kinase: glxK (MSAS_49380), MSAS_11540.
Acetate => Acetyl-CoA. ATP + Acetate + CoA <=> AMP + Diphosphate + Acetyl-CoA (R00235, EC 6.2.1.1). Catalysed by acetyl-CoA synthetase: acsA_2 (MSAS_49780), acsA_1 (MSAS_30230).
N-Formylderivatives => Formate. Formamide + H2O <=> Formate + Ammonia (R00524, EC 3.5.1.49). Catalysed by formamidase: MSAS_51170.

## Compounds on the reference map, across all species
Oxygen; CO2; Ammonia; Pyruvate; Acetyl-CoA; L-Glutamate; 2-Oxoglutarate; Hydrogen peroxide; Acetate; Oxaloacetate; Glycine; Succinate; Glyoxylate; Formate; L-Glutamine; L-Serine; Succinyl-CoA; Propanoyl-CoA; Glycerone phosphate; Butanoyl-CoA; (S)-Malate; Citrate; Glycolate; Hydroxypyruvate; 3-Phospho-D-glycerate; Oxalate; D-Glycerate; Glycolaldehyde; Isocitrate; Oxalyl-CoA; Acetoacetyl-CoA; cis-Aconitate; meso-Tartaric acid; 2-Phospho-D-glycerate; (S)-Methylmalonyl-CoA; Formyl-CoA; Crotonoyl-CoA; Pentanoyl-CoA; (R,R)-Tartaric acid; Dihydroxyfumarate; 2-Phosphoglycolate; 4-Hydroxy-2-oxoglutarate; 2-Hydroxy-3-oxopropanoate; D-Ribulose 1,5-bisphosphate; (R)-Methylmalonyl-CoA; Ethylene glycol; Mesaconate; 3-Ethylmalate; 3-Oxalomalate; 3-Propylmalate; Formyl phosphate; 2-Hydroxy-3-oxoadipate; 2-Hydroxy-3-oxosuccinate; trans-2,3-Epoxysuccinate; (R)-3-Hydroxybutanoyl-CoA; L-threo-3-Methylaspartate; L-Malyl-CoA; L-erythro-3-Methylmalyl-CoA; 2-Methylfumaryl-CoA; N-Formylderivatives; (2S)-Ethylmalonyl-CoA; (2S)-Methylsuccinyl-CoA; (2R)-Ethylmalonyl-CoA; D-Ribulose 1-phosphate

## Modules complete in this genome
Glyoxylate cycle (M00012)
Propanoyl-CoA metabolism, propanoyl-CoA => succinyl-CoA (M00741)
Glycine cleavage system (M00621)

## Related pathways
Glycolysis / Gluconeogenesis; Citrate cycle (TCA cycle); Pentose phosphate pathway; Ascorbate and aldarate metabolism; Fatty acid degradation; Purine metabolism; Alanine, aspartate and glutamate metabolism; Glycine, serine and threonine metabolism; Pyruvate metabolism; Carbon fixation by Calvin cycle; Vitamin B6 metabolism; Nitrogen metabolism
